Organism: Aquilegia oxysepala
Source: MapMan bin assignment (PLAZA 5.0)

Heavy metal cation-transporting (11):
Aqoxy72s002, Aqoxy1G01417, Aqoxy1G03958, Aqoxy5G02330, Aqoxy5G01142, Aqoxy7G00353, Aqoxy7G03994, Aqoxy2G00121, Aqoxy7G03047, Aqoxy6G00797, Aqoxy7G02748

MapMan bin: Solute transport > primary active transport > P-type ATPase superfamily > P1 family
Identifier: 24.1.2.1
Parent bin: Solute transport > primary active transport > P-type ATPase superfamily
Child terms with annotated genes: Solute transport > primary active transport > P-type ATPase superfamily > P1 family > P1B-type heavy metal cation-transporting ATPase (HMA) (11)
